3,4-dihydroxybenzoate biosynthesis in Streptomyces phaeolivaceus

Class: Aromatic compound metabolism. Proteins placed by automatic annotation (unreviewed entries).

Sub-pathway: 3,4-dihydroxybenzoate from 3-dehydroquinate
Step 2 of 2: 3-dehydroshikimate dehydratase (EC 4.2.1.118). Genes: F9278_40150 (A0A5P8KFR7)
  3-dehydroshikimate = 3,4-dihydroxybenzoate + H2O [RHEA:24848]
